MapMan bin: Protein modification > phosphorylation > protein serine/threonine phosphatase superfamily > PPP Fe-Zn-dependent phosphatase families > PP2A-class  phosphatase complexes > regulatory component B1
Species: Petunia axillaris
Database: MapMan bin assignment (PLAZA 5.0)
Identifier: 18.4.25.1.2.3
Parent bin: Protein modification > phosphorylation > protein serine/threonine phosphatase superfamily > PPP Fe-Zn-dependent phosphatase families > PP2A-class  phosphatase complexes

Genes assigned to this bin (9):
Peaxi162Scf00420g00244, Peaxi162Scf00362g00435, Peaxi162Scf00128g00731, Peaxi162Scf00515g00015, Peaxi162Scf00921g00131, Peaxi162Scf00176g01636, Peaxi162Scf00311g01420, Peaxi162Scf00632g00029, Peaxi162Scf00080g01717
